A KEGG organism pathway
Organism: Stenella coeruleoalba (striped dolphin)
Derived from the reference map by orthology, which does not show that the pathway is active here.
Only part of this genome's gene assignments is listed here.

## Reactions
  UDP-alpha-D-galactose + Procollagen 5-hydroxy-L-lysine <=> UDP + 5-(D-Galactosyloxy)-L-lysine-procollagen (R03380, EC 2.4.1.50). Catalysed by collagen beta-1,O-galactosyltransferase: COLGALT2 (307182746), COLGALT1 (307184561); lysyl hydroxylase/galactosyltransferase/glucosyltransferase: PLOD3 (307174738).
  UDP-glucose + 5-(D-Galactosyloxy)-L-lysine-procollagen <=> UDP + 1,2-D-Glucosyl-5-D-(galactosyloxy)-L-lysine-procollagen (R04491, EC 2.4.1.66). Catalysed by lysyl hydroxylase/galactosyltransferase/glucosyltransferase: PLOD3.
  UDP-N-acetyl-D-galactosamine + [Protein]-L-serine <=> UDP + Tn antigen (R05907, EC 2.4.1.41). Catalysed by polypeptide N-acetylgalactosaminyltransferase: GALNT16 (307182476), GALNT13 (307188251), GALNT11 (307191699).
  UDP-D-galactose + Tn antigen <=> UDP + Thomsen-Friedenreich antigen (R05908, EC 2.4.1.122). Catalysed by glycoprotein-N-acetylgalactosamine 3-beta-galactosyltransferase: C1GALT1 (307191906).
  GDP-L-fucose + [Protein]-L-serine <=> GDP + G13052 (R09295, EC 2.4.1.221). Catalysed by peptide-O-fucosyltransferase: POFUT2 (307187230), POFUT1 (307198243).
  UDP-N-acetyl-D-glucosamine + G13052 <=> UDP + G13053 (R09296, EC 2.4.1.222). Catalysed by fringe: MFNG (307193954), LFNG (307198579).
  CMP-N-acetylneuraminate + G13054 <=> CMP + G05914 (R09297, EC 2.4.3.6). Catalysed by N-acetyllactosaminide alpha-2,3-sialyltransferase (sialyltransferase 6): ST3GAL3 (307198805).
  CMP-N-acetylneuraminate + G13054 <=> CMP + G10982 (R09298, EC 2.4.3.1). Catalysed by beta-galactoside alpha-2,6-sialyltransferase (sialyltransferase 2): ST6GAL2 (307195688).
  UDP-D-galactose + G13053 <=> UDP + G13054 (R09299, EC 2.4.1.-). Catalysed by beta-1,4-galactosyltransferase 1: B4GALT1 (307189359); beta-1,4-galactosyltransferase 2: B4GALT2 (307188784); beta-1,4-galactosyltransferase 3: B4GALT3 (307194759).
  UDP-N-acetyl-D-glucosamine + [Protein]-L-serine <=> UDP + G12573 (R09304, EC 2.4.1.255). Catalysed by EGF domain-specific O-GlcNAc transferase: EOGT (307193525).

This pathway is Other types of O-glycan biosynthesis - Stenella coeruleoalba (striped dolphin).
KEGG pathway scoo00514
Class: Metabolism > Glycan biosynthesis and metabolism

O-linked glycosylation is the attachment of monosaccharides to the hydroxyl groups of amino acids, mostly serine and threonine, and is found in eukaryotes, archaea and bacteria. O-glycans exhibit diverse types of modifications where the innermost monosaccharide is N-acetylgalactosamine (map00512), mannose in mammals (map00515), and others (this map) including N-acetylglucosamine, fucose, glucose, galactose, mannose in yeast and arabinose in plants.
